# Viral life cycle - HIV-1 - Corynebacterium marinum
KEGG pathway cmq03250
Organism: Corynebacterium marinum (Prokaryotes > Bacteria > Actinomycetota > Corynebacterium)
Derived from the reference map by orthology, which does not show that the pathway is active here.
Class: Genetic Information Processing > Information processing in viruses

Genes
  ppiA (B840_00115): putative peptidyl-prolyl cis-trans isomerase A [K03767; EC 5.2.1.8]
